DTTP biosynthesis in Jaminaea rosea

Class: Pyrimidine metabolism. Proteins placed by automatic annotation (unreviewed entries).

Member: thymidylate synthase (EC 2.1.1.45). Genes: BDZ90DRAFT_229963 (A0A316V428)
  dUMP + (6R)-5,10-methylene-5,6,7,8-tetrahydrofolate = 7,8-dihydrofolate + dTMP [RHEA:12104]
